Pathway: Starch and sucrose metabolism - Campylobacter sputorum
KEGG pathway cspf00500
Organism: Campylobacter sputorum (Prokaryotes > Bacteria > Campylobacterota > Campylobacter)
The steps and any description are KEGG's general ones. This genome's genes are matched to them by orthology.
Class: Metabolism > Carbohydrate metabolism

Reactions
  D-Glucose 1-phosphate => UDP-glucose. UTP + D-Glucose 1-phosphate <=> Diphosphate + UDP-glucose (R00289, EC 2.7.7.9). Catalysed by UTP--glucose-1-phosphate uridylyltransferase: galU (CSF_0626).
  D-Glucose 1-phosphate <=> D-Glucose 6-phosphate (R08639, EC 5.4.2.2). Catalysed by phosphomannomutase / phosphoglucomutase: CSF_0870.
  D-Glucose 6-phosphate <=> D-Fructose 6-phosphate (R00771, EC 5.3.1.9). Catalysed by glucose-6-phosphate isomerase: pgi (CSF_0627).

Compounds on the reference map, across all species
UDP-glucose; D-Glucose; D-Fructose 6-phosphate; Sucrose; D-Glucose 6-phosphate; D-Fructose; D-Glucose 1-phosphate; Cellobiose; Maltose; Isomaltose; Starch; Dextran; GDP-glucose; ADP-glucose; CDP-glucose; beta-D-Glucose 1-phosphate; alpha,alpha'-Trehalose 6-phosphate; Amylose; Dextrin; Cellulose; beta-D-Glucoside; 1,3-beta-D-Glucan; Cyclomaltodextrin; alpha,alpha-Trehalose; alpha-D-Glucose 1,6-bisphosphate; Levanbiose; Cellodextrin; Maltodextrin; Sucrose 6'-phosphate; Maltose 6'-phosphate; (2,1-beta-D-Fructosyl)n; 6-Phospho-beta-D-glucosyl-(1,4)-D-glucose; 3-Ketosucrose; Levan; 1-alpha-D-[(1->4)-alpha-D-Glucosyl](n-1)-alpha-D-glucopyranoside; Sucrose 6-phosphate; alpha-Maltose 1-phosphate

Related pathways
  Glycolysis / Gluconeogenesis; Mycolic acid biosynthesis; Amino sugar and nucleotide sugar metabolism
